Selenocysteinyl-tRNA(Sec) biosynthesis in Sphingobium scionense

Class: Aminoacyl-tRNA biosynthesis. Proteins placed by automatic annotation (unreviewed entries).

Sub-pathway: L-seryl-tRNA(Sec) from L-serine and tRNA(Sec)
Step 1 of 1: serine--tRNA ligase (EC 6.1.1.11). Genes: serS (GGQ90_000423, A0A7W6PTL2)
  tRNA(Ser) + L-serine + ATP = L-seryl-tRNA(Ser) + AMP + diphosphate + H(+) [RHEA:12292]
  tRNA(Sec) + L-serine + ATP = L-seryl-tRNA(Sec) + AMP + diphosphate + H(+) [RHEA:42580]
